MapMan bin: Cell cycle organisation > DNA replication > initiation > MCM8-9 auxiliary complex
Species: Tarenaya hassleriana
Database: MapMan bin assignment (PLAZA 5.0)
Identifier: 13.2.2.2
Parent bin: Cell cycle organisation > DNA replication > initiation
Child terms with annotated genes: Cell cycle organisation > DNA replication > initiation > MCM8-9 auxiliary complex > component MCM8 (1); Cell cycle organisation > DNA replication > initiation > MCM8-9 auxiliary complex > component MCM9 (1)

Cell cycle organisation > DNA replication > initiation > MCM8-9 auxiliary complex > component MCM8 (1):
- THA.LOC104816318

Cell cycle organisation > DNA replication > initiation > MCM8-9 auxiliary complex > component MCM9 (1):
THA.LOC104819509
